Organism: Streptococcus constellatus subsp. pharyngis SK1060 = CCUG 46377. Proteins placed by automatic annotation (unreviewed entries).

Sub-pathway: XMP from IMP
Step 1 of 1: IMP dehydrogenase (EC 1.1.1.205). Genes: guaB (ANG5_1396, F9P9G5)
  IMP + NAD(+) + H2O = XMP + NADH + H(+) [RHEA:11708]

Pathway: XMP biosynthesis via de novo pathway (purine metabolism) in Streptococcus constellatus subsp. pharyngis SK1060 = CCUG 46377.
